Organism: Olea europaea
Source: MapMan bin assignment (PLAZA 5.0)

MRE11-RAD50-NBS1 (MRN) complex (3):
Oeu009902.1, Oeu034322.3, Oeu060825.3

Regulatory protein for RAD50 nuclear import (1):
Oeu049180.1

SsDNA endonuclease (1):
Oeu039119.3

MapMan bin: Cell cycle organisation > mitosis and meiosis > meiotic recombination > meiotic double strand break processing
Identifier: 13.3.5.3
Parent bin: Cell cycle organisation > mitosis and meiosis > meiotic recombination
Child terms with annotated genes: Cell cycle organisation > mitosis and meiosis > meiotic recombination > meiotic double strand break processing > MRE11-RAD50-NBS1 (MRN) complex (3); Cell cycle organisation > mitosis and meiosis > meiotic recombination > meiotic double strand break processing > regulatory protein for RAD50 nuclear import (PHS1) (1); Cell cycle organisation > mitosis and meiosis > meiotic recombination > meiotic double strand break processing > ssDNA endonuclease (COM1/SAE2) (1)
